Transcription from mitochondrial promoters

Organism: Xenopus tropicalis
Source: Reactome R-XTR-75944; GO: mitochondrial transcription (GO:0006390)

Inferred computationally, by protein orthology, from the curated human pathway; names of forms and residue numbers follow that pathway's proteins.

References, PMID: 6185947, 7219536, 1809353, 9242913, 6883508, 3018722

Parent pathway: Gene expression (Transcription)
Child pathways:
- Mitochondrial transcription initiation

Genes (sub-pathways included) (3): polrmt, tfam, tfb2m